Purine and Pyrimidine Biosynthesis in Meiothermus cerbereus DSM 11376
Subsystem of EMBL GEMs Meiothermus cerbereus DSM 11376, a genome-scale metabolic model of Meiothermus cerbereus DSM 11376. It holds 23 reactions and 21 genes.
The model file names no subsystems; reactions are grouped by the subsystem or pathway that their identifiers have in BiGG, VMH, KEGG or MetaCyc, so a group may be only a fragment of its pathway.

- L-Aspartate + GTP + IMP -> N6-(1,2-Dicarboxyethyl)-AMP + GDP + 2 H+ + Phosphate in the cytosol. Adenylosuccinate synthase (EC 6.3.4.4), encoded by WP_027876324.1.
- N6-(1,2-Dicarboxyethyl)-AMP <-> AMP + Fumarate in the cytosol. Adenylsuccinate lyase (EC 4.3.2.2), encoded by WP_027877711.1.
- (S)-2-[5-Amino-1-(5-phospho-D-ribosyl)imidazole-4-carboxamido]succinate <-> 5-Amino-1-(5-Phospho-D-ribosyl)imidazole-4-carboxamide + Fumarate in the cytosol. Adenylosuccinate lyase (EC 4.3.2.2), encoded by WP_027877711.1.
- 10-Formyltetrahydrofolate + 5-Amino-1-(5-Phospho-D-ribosyl)imidazole-4-carboxamide <-> 5-Formamido-1-(5-phospho-D-ribosyl)imidazole-4-carboxamide + 5,6,7,8-Tetrahydrofolate in the cytosol. Phosphoribosylaminoimidazolecarboxamide formyltransferase (EC 2.1.2.3), encoded by WP_027877441.1.
- H2O + IMP <-> 5-Formamido-1-(5-phospho-D-ribosyl)imidazole-4-carboxamide in the cytosol. IMP cyclohydrolase (EC 3.5.4.10), encoded by WP_027877441.1.
- 10-Formyltetrahydrofolate + N1-(5-Phospho-D-ribosyl)glycinamide <-> N2-Formyl-N1-(5-phospho-D-ribosyl)glycinamide + H+ + 5,6,7,8-Tetrahydrofolate in the cytosol. Phosphoribosylglycinamide formyltransferase (EC 2.1.2.2), encoded by WP_027877062.1.
- ATP + N2-Formyl-N1-(5-phospho-D-ribosyl)glycinamide + L-Glutamine + H2O -> ADP + 2-(Formamido)-N1-(5-phospho-D-ribosyl)acetamidine + L-Glutamate + H+ + Phosphate in the cytosol. Phosphoribosylformylglycinamidine synthase (EC 6.3.5.3), encoded by WP_027877714.1 or WP_027877716.1.
- ATP + 2-(Formamido)-N1-(5-phospho-D-ribosyl)acetamidine -> ADP + 5-amino-1-(5-phospho-D-ribosyl)imidazole + 2 H+ + Phosphate in the cytosol. Phosphoribosylaminoimidazole synthase (EC 6.3.3.1), encoded by WP_027877318.1.
- L-Aspartate + Carbamoyl phosphate -> N-Carbamoyl-L-aspartate + H+ + Phosphate in the cytosol. Aspartate carbamoyltransferase (EC 2.1.3.2), encoded by WP_027876508.1.
- (S)-Dihydroorotate + H2O <-> N-Carbamoyl-L-aspartate + H+ in the cytosol. Dihydroorotase (EC 3.5.2.3), encoded by WP_027876507.1.
- ATP + L-Glutamine + H2O + UTP -> ADP + CTP + L-Glutamate + 2 H+ + Phosphate in the cytosol. CTP synthase (glutamine) (EC 6.3.4.2), encoded by WP_027876637.1.
- (S)-Dihydroorotate + Ubiquinone-8 -> Orotate + Ubiquinol-8 in the cytosol. Dihydoorotic acid dehydrogenase (quinone8), encoded by WP_027878502.1.
- Orotidine 5'-phosphate + Diphosphate <-> Orotate + 5-Phospho-alpha-D-ribose 1-diphosphate in the cytosol. Orotate phosphoribosyltransferase (EC 2.4.2.10), encoded by WP_027876068.1.
- L-Glutamine + H2O + 5-Phospho-alpha-D-ribose 1-diphosphate -> L-Glutamate + Diphosphate + 5-Phospho-beta-D-ribosylamine in the cytosol. Glutamine phosphoribosyldiphosphate amidotransferase (EC 2.4.2.14), encoded by WP_027877717.1.
- ATP + Glycine + 5-Phospho-beta-D-ribosylamine <-> ADP + N1-(5-Phospho-D-ribosyl)glycinamide + H+ + Phosphate in the cytosol. Phosphoribosylglycinamide synthase (EC 6.3.4.13), encoded by WP_027877061.1.
- (S)-Dihydroorotate + Menaquinone 8 -> Menaquinol 8 + Orotate in the cytosol. Dihydroorotic acid (menaquinone-8), encoded by WP_027878502.1.
- (S)-Dihydroorotate + O2 -> Hydrogen peroxide + Orotate in the cytosol. Dihydoorotic acid dehydrogenase  irreversible (EC 1.3.99.11), encoded by WP_027878502.1.
- H2O + IMP + NAD+ -> H+ + NADH + Xanthosine 5'-phosphate in the cytosol. IMP dehydrogenase (EC 1.1.1.205), encoded by WP_027877358.1 or WP_051529243.1.
- ATP + Ammonium + Xanthosine 5'-phosphate -> AMP + GMP + 2 H+ + Diphosphate in the cytosol. GMP synthase (EC 6.3.5.2), encoded by WP_027876049.1 or WP_027877446.1.
- DATP + GMP <-> DADP + GDP in the cytosol. Guanylate kinase  GMPdATP (EC 2.7.4.8), encoded by WP_027878332.1.
- ATP + L-Glutamine + H2O + Xanthosine 5'-phosphate -> AMP + L-Glutamate + GMP + 2 H+ + Diphosphate in the cytosol. GMP synthase (EC 6.3.5.2), encoded by WP_027876049.1 or WP_027877446.1.
- H+ + Orotidine 5'-phosphate -> CO2 + UMP in the cytosol. Orotidine-5'-phosphate decarboxylase (EC 4.1.1.23), encoded by WP_051529399.1.
- 5-amino-1-(5-phospho-D-ribosyl)imidazole-4-carboxylate + L-Aspartate + ATP -> (S)-2-[5-Amino-1-(5-phospho-D-ribosyl)imidazole-4-carboxamido]succinate + ADP + H+ + Phosphate in the cytosol. Phosphoribosylaminoimidazolesuccinocarboxamide synthase (EC 6.3.2.6), encoded by WP_027877712.1.

Genes: WP_027877711.1, WP_027876324.1, WP_027877441.1, WP_027876508.1, WP_027876637.1, WP_027878502.1, WP_027876507.1, WP_027877062.1, WP_027878332.1, WP_027877717.1, WP_027876049.1, WP_027877446.1, WP_027877358.1, WP_051529243.1, WP_051529399.1, WP_027876068.1, WP_027877061.1, WP_027877318.1, WP_027877712.1, WP_027877714.1, WP_027877716.1